Alternate Carbon Metabolism in Endozoicomonas montiporae CL 33
Subsystem of EMBL GEMs Endozoicomonas montiporae CL 33, a genome-scale metabolic model of Endozoicomonas montiporae CL 33. It holds 105 reactions and 81 genes.
The model file names no subsystems; reactions are grouped by the subsystem or pathway that their identifiers have in BiGG, VMH, KEGG or MetaCyc, so a group may be only a fragment of its pathway.

1. S-Propane-1,2-diol facilitated transport
   (S)-Propane-1,2-diol [extracellular space] <=> (S)-Propane-1,2-diol [cytosol]
   Genes: WP_034878564.1

2. 2hh24dd hydratase
   H2O + 2-Hydroxyhepta-2-4-dienedioate => 2,4-Dihydroxyhept-2-enedioate  (cytosol)
   Genes: WP_034879387.1

3. 2,4-dihydroxyhept-2-ene-1,7-dioic acid aldolase, EC 4.1.2.52
   2,4-Dihydroxyhept-2-enedioate => Pyruvate + Succinic semialdehyde  (cytosol)
   Genes: WP_034879386.1

4. Methylisocitrate lyase, EC 4.1.3.30
   Methylisocitrate <=> Pyruvate + Succinate  (cytosol)
   Genes: WP_034873864.1

5. 3-oxoacid CoA-transferase (Succinyl-CoA: 3-methylbutanoate)
   Succinyl-CoA + 3-Methylbutanoic acid <=> Succinate + Isovaleryl-CoA  (cytosol)

6. 4-methyl-2-oxopentaoate dehydrogenase (ferredoxin)
   4-Methyl-2-oxopentanoate + CoA + Ferredoxin (oxidized form 4:2) <=> CO2 + H+ + Isovaleryl-CoA + Ferredoxin (reduced form 4:2)  (cytosol)

7. 3-(3-hydroxy-phenyl)propionate hydroxylase, EC 1.14.13.127
   3-(3-hydroxy-phenyl)propionate + H+ + NADH + O2 => 3-(2,3-Dihydroxyphenyl)propanoate + H2O + NAD+  (cytosol)

8. 2,3-dihydroxypheylpropionate 1,2-dioxygenase, EC 1.13.11.16
   3-(2,3-Dihydroxyphenyl)propanoate + O2 => H+ + 2-Hydroxy-6-oxonona-2,4-diene-1,9-dioate  (cytosol)

9. 2-hydroxy-6-ketonona-2,4-dienedioic acid hydrolase, EC 3.7.1.14
   H2O + 2-Hydroxy-6-oxonona-2,4-diene-1,9-dioate => H+ + 2-Oxopent-4-enoate + Succinate  (cytosol)
   Genes: WP_034874556.1

10. 2-oxopent-4-enoate hydratase, EC 4.2.1.80
   H2O + 2-Oxopent-4-enoate => 4-Hydroxy-2-oxopentanoate  (cytosol)
   Genes: WP_034874554.1 or WP_034879387.1

11. 4-hydroxy-2-oxopentanoate aldolase, EC 4.1.3.39
   4-Hydroxy-2-oxopentanoate => Acetaldehyde + Pyruvate  (cytosol)
   Genes: WP_034874549.1

12. Aldehyde dehydrogenase (acetaldehyde, NAD), EC 1.2.1.5
   Acetaldehyde + H2O + NAD+ => Acetate + 2 H+ + NADH  (cytosol)
   Genes: WP_034872917.1 or WP_034873360.1 or WP_034876310.1

13. Aldehyde dehydrogenase (acetaldehyde, NADP), EC 1.2.1.5
   Acetaldehyde + H2O + NADP+ => Acetate + 2 H+ + NADPH  (cytosol)
   Genes: WP_034872917.1

14. Arabinose-5-phosphate isomerase, EC 5.3.1.13
   D-Ribulose 5-phosphate <=> D-Arabinose 5-phosphate  (cytosol)
   Genes: WP_051790453.1 or WP_082212263.1

15. Alpha-amylase
   1,4-alpha-D-glucan => Maltohexaose  (cytosol)

16. Amylomaltase (maltohexaose), EC 2.4.1.25
   Maltose + Maltohexaose => D-Glucose + Maltoheptaose  (cytosol)
   Genes: WP_034874851.1

17. Xylose isomerase, EC 5.3.1.5
   D-Glucose <=> D-Fructose  (cytosol)

18. Maltodextrin glucosidase (maltoheptaose), EC 3.2.1.20
   H2O + Maltoheptaose => D-Glucose + Maltohexaose  (cytosol)
   Genes: WP_034872296.1 or WP_034874831.1

19. Maltodextrin glucosidase (maltohexaose), EC 3.2.1.20
   H2O + Maltohexaose => D-Glucose + Maltopentaose  (cytosol)
   Genes: WP_034872296.1 or WP_034874831.1

20. Amylomaltase (maltopentaose), EC 2.4.1.25
   Maltose + Maltopentaose => D-Glucose + Maltohexaose  (cytosol)
   Genes: WP_034874851.1

21. Maltodextrin phosphorylase (maltohexaose), EC 2.4.1.1
   Maltohexaose + Phosphate <=> D-Glucose 1-phosphate + Maltopentaose  (cytosol)
   Genes: WP_034874815.1

22. Maltodextrin phosphorylase (maltopentaose), EC 2.4.1.1
   Maltopentaose + Phosphate <=> D-Glucose 1-phosphate + Maltotetraose  (cytosol)
   Genes: WP_034874815.1

23. Maltodextrin phosphorylase (maltoheptaose), EC 2.4.1.1
   Maltoheptaose + Phosphate <=> D-Glucose 1-phosphate + Maltohexaose  (cytosol)
   Genes: WP_034874815.1

24. Phosphoglucomutase, EC 5.4.2.5
   D-Glucose 1-phosphate <=> D-Glucose 6-phosphate  (cytosol)
   Genes: WP_034874811.1

25. UDPglucose--hexose-1-phosphate uridylyltransferase, EC 2.7.7.12
   Alpha-D-Galactose 1-phosphate + UDPglucose <=> D-Glucose 1-phosphate + UDPgalactose  (cytosol)
   Genes: WP_034877855.1

26. UDPglucose 4-epimerase, EC 5.1.3.2
   UDPglucose <=> UDPgalactose  (cytosol)
   Genes: WP_034872769.1 or WP_034873330.1 or WP_034875021.1 or WP_034876467.1 or WP_034877856.1 or WP_051789557.1

27. Amylomaltase (maltotetraose), EC 2.4.1.25
   Maltose + Maltotetraose => D-Glucose + Maltopentaose  (cytosol)
   Genes: WP_034874851.1

28. Maltodextrin glucosidase (maltopentaose), EC 3.2.1.74
   H2O + Maltopentaose => D-Glucose + Maltotetraose  (cytosol)
   Genes: WP_034872296.1 or WP_034874831.1

29. Maltodextrin glucosidase (maltotetraose)
   H2O + Maltotetraose => D-Glucose + Maltotriose  (cytosol)
   Genes: WP_034872296.1 or WP_034874831.1

30. Amylomaltase (maltotriose), EC 2.4.1.25
   Maltose + Maltotriose => D-Glucose + Maltotetraose  (cytosol)
   Genes: WP_034874851.1

31. Maltodextrin glucosidase (maltotriose), EC 3.2.1.20
   H2O + Maltotriose => D-Glucose + Maltose  (cytosol)
   Genes: WP_034872296.1 or WP_034874831.1

32. Maltose trehalose isomerase, EC 5.4.99.16
   Trehalose <=> Maltose  (cytosol)
   Genes: WP_034879188.1

33. Alpha-amylase (periplasm)
   1,4-alpha-D-glucan => Maltohexaose  (periplasm)
   Genes: WP_034879110.1

34. Arbutin 6-phosphate glucohydrolase, EC 3.2.1.86
   Arbutin 6-phosphate + H2O => D-Glucose 6-phosphate + Hydroquinone  (cytosol)
   Genes: WP_034876462.1

35. N-acetylmuramate 6-phosphate hydrolase, EC 4.2.1.126
   N-acetylmuramate 6-phosphate + H2O => N-Acetyl-D-glucosamine 6-phosphate + D-Lactate  (cytosol)

36. N-acetylglucosamine-6-phosphate deacetylase, EC 3.5.1.25
   N-Acetyl-D-glucosamine 6-phosphate + H2O => Acetate + D-Glucosamine 6-phosphate  (cytosol)
   Genes: WP_034879228.1

37. Glucosamine-6-phosphate deaminase, EC 3.5.99.6
   D-Glucosamine 6-phosphate + H2O => D-Fructose 6-phosphate + Ammonium  (cytosol)
   Genes: WP_034879304.1

38. D-fructose 6-phosphate phosphatase
   D-Fructose 6-phosphate + H2O => D-Fructose + Phosphate  (cytosol)
   Genes: WP_082211678.1

39. Mannose-6-phosphate isomerase, EC 5.3.1.8
   D-Mannose 6-phosphate <=> D-Fructose 6-phosphate  (cytosol)
   Genes: WP_034873460.1

40. N-acetylmannosamine 6-phosphate epimerase, EC 5.1.3.9
   N-Acetyl-D-mannosamine 6-phosphate <=> N-Acetyl-D-glucosamine 6-phosphate  (cytosol)

41. Alcohol dehydrogenase (methanol), EC 1.1.1.244
   Methanol + NAD+ <=> Formaldehyde + H+ + NADH  (cytosol)
   Genes: WP_034875066.1 or WP_034875552.1

42. Alcohol dehydrogenase (glycerol), EC 1.1.1.72
   D-Glyceraldehyde + H+ + NADH <=> Glycerol + NAD+  (cytosol)
   Genes: WP_034879218.1 or WP_034879439.1

43. Glycerol kinase, EC 2.7.1.30
   ATP + Glycerol => ADP + Glycerol 3-phosphate + H+  (cytosol)
   Genes: WP_061509771.1

44. Glycerol-3-phosphate dehydrogenase (NADP), EC 1.1.1.94
   Glycerol 3-phosphate + NADP+ <=> Dihydroxyacetone phosphate + H+ + NADPH  (cytosol)
   Genes: WP_034872871.1

45. L-fuculose 1-phosphate aldolase, EC 4.1.2.17
   L-Fuculose 1-phosphate <=> Dihydroxyacetone phosphate + L-Lactaldehyde  (cytosol)
   Genes: WP_034879770.1

46. Tagatose-bisphosphate aldolase, EC 4.1.2.40
   D-Tagatose 1,6-biphosphate <=> Dihydroxyacetone phosphate + Glyceraldehyde 3-phosphate  (cytosol)

47. Lactaldehyde dehydrogenase, EC 1.2.1.22
   H2O + L-Lactaldehyde + NAD+ => 2 H+ + L-Lactate + NADH  (cytosol)
   Genes: WP_034876310.1 or WP_034877459.1 or WP_034879218.1

48. Glycerol-3-phosphatase, EC 3.1.3.21
   Glycerol 3-phosphate + H2O => Glycerol + Phosphate  (cytosol)
   Genes: WP_082211678.1

49. Alcohol dehydrogenase (butanol), EC 1.1.1, 1.1.1.-
   NAD+ + Butanol <=> Butanal + H+ + NADH  (cytosol)
   Genes: WP_034875552.1 or WP_034877459.1 or WP_034879439.1

50. Aldehyde dehydrogenase (butanal, NAD)
   Butanal + H2O + NAD+ => Butyrate (n-C4:0) + 2 H+ + NADH  (cytosol)
   Genes: WP_034876310.1

51. Aldehyde dehydrogenase (phenylacetaldehyde, NAD), EC 1.2.1.5
   H2O + NAD+ + Phenylacetaldehyde <=> 2 H+ + NADH + Phenylacetic acid  (cytosol)
   Genes: WP_034873360.1

52. Aldehyde dehydrogenase (propanal, NADP)
   H2O + NADP+ + Propanal => 2 H+ + NADPH + Propionate (n-C3:0)  (cytosol)
   Genes: WP_034872917.1

53. Acetate-CoA ligase (ADP-forming), EC 6.2.1.13
   ATP + CoA + Propionate (n-C3:0) => ADP + Phosphate + Propanoyl-CoA  (cytosol)
   Genes: WP_034873052.1 or WP_034877822.1

54. 2-methylcitrate synthase, EC 2.3.3.5
   H2O + Oxaloacetate + Propanoyl-CoA => 2-Methylcitrate + CoA + H+  (cytosol)
   Genes: WP_034873866.1

55. 2-methylcitrate dehydratase, EC 4.2.1.79
   2-Methylcitrate => Cis-2-Methylaconitate + H2O  (cytosol)

56. 2-methylisocitrate dehydratase, EC 4.2.1.99
   Cis-2-Methylaconitate + H2O <=> Methylisocitrate  (cytosol)
   Genes: WP_034872788.1 or WP_051789878.1

57. Phosphate acetyltransferase, EC 2.3.1.8
   Phosphate + Propanoyl-CoA => CoA + Propanoyl phosphate  (cytosol)
   Genes: WP_034874933.1

58. Propionate kinase, EC 2.7.2.15
   ADP + Propanoyl phosphate <=> ATP + Propionate (n-C3:0)  (cytosol)
   Genes: WP_034874931.1

59. N-acetyl-D-mannosamine kinase, EC 2.7.1.60
   N-Acetyl-D-mannosamine + ATP => N-Acetyl-D-mannosamine 6-phosphate + ADP + H+  (cytosol)

60. L-fucose isomerase, EC 5.3.1.3
   D Arabinose <=> D-Ribulose  (cytosol)
   Genes: WP_086936478.1

61. L-ascorbate 6-phosphate lactonase, EC 3.1.1.-
   L-ascorbate-6-phosphate + H2O => 3-keto-L-gulonate-6-phosphate + H+  (cytosol)
   Genes: WP_086936368.1

62. 3-keto-L-gulonate 6-phosphate decarboxylase, EC 4.1.1.85
   3-keto-L-gulonate-6-phosphate + H+ => CO2 + L-Xylulose 5-phosphate  (cytosol)

63. L-xylulose 5-phosphate 3-epimerase, EC 5.1.3.22
   L-Xylulose 5-phosphate => L-Ribulose 5-phosphate  (cytosol)
   Genes: WP_082212329.1

64. L-ribulose-phosphate 4-epimerase, EC 5.1.3.4
   L-Ribulose 5-phosphate <=> D-Xylulose 5-phosphate  (cytosol)
   Genes: WP_082212329.1

65. 6-phospho-beta-glucosidase
   H2O + 6pgg c => D-Glucose 6-phosphate + D-Glucose  (cytosol)
   Genes: WP_034876462.1

66. 3,5-cyclic-nucleotide phosphodiesterase
   H2O + Cyclic diguanosine monophosphate => H+ + 5-Phosphoguanylyl(3->5)guanosine  (cytosol)
   Genes: WP_034875106.1 or WP_034877733.1 or WP_051789943.1 or WP_082212251.1 or WP_082212309.1

67. 2,3-diaminopropionate amonnia lyase, EC 4.3.1.15
   2,3-diaminopropionate + H2O => 2 Ammonium + Pyruvate  (cytosol)
   Genes: WP_034876279.1

68. Diacetylchitobiose-6-phosphate hydrolase
   Diacetylchitobiose-6-phosphate + H2O => N-Acetyl-D-glucosamine + N-Acetyl-D-glucosamine 6-phosphate  (cytosol)

69. D(-)-tartrate dehydratase, EC 4.2.1.81
   D-tartrate => H2O + Oxaloacetate  (cytosol)

70. L-fucose isomerase, EC 5.3.1.3
   L-Fucose <=> L-fuculose  (cytosol)

71. L-fuculokinase, EC 2.7.1.51
   ATP + L-fuculose => ADP + L-Fuculose 1-phosphate + H+  (cytosol)
   Genes: WP_034879772.1

72. Fructose-1-phosphate kinase, EC 2.7.1.56
   ATP + D-Fructose 1-phosphate => ADP + D-Fructose 1,6-bisphosphate + H+  (cytosol)
   Genes: WP_034874867.1

73. Glycerol-2-phosphate phosphatase, EC 3.1.3.19
   Glycerol 2-phosphate + H2O => Glycerol + Phosphate  (cytosol)
   Genes: WP_034873025.1

74. A-galactosidase (melibiose), EC 3.2.1.22
   H2O + Melibiose => D-Galactose + D-Glucose  (cytosol)
   Genes: WP_034874831.1 or WP_034877861.1

75. Galactokinase, EC 2.7.1.6
   ATP + D-Galactose <=> ADP + Alpha-D-Galactose 1-phosphate + H+  (cytosol)
   Genes: WP_034877854.1

76. Galactitol-1-phosphate dehydrogenase, EC 1.1.1.251, 1.1.1.
   Galactitol 1-phosphate + NAD+ <=> H+ + NADH + D-Tagatose 6-phosphate  (cytosol)

77. Phosphofructokinase, EC 2.7.1.56
   ATP + D-Tagatose 6-phosphate => ADP + H+ + D-Tagatose 1,6-biphosphate  (cytosol)
   Genes: WP_034875132.1 or WP_034876451.1

78. Hydroxypyruvate isomerase, EC 5.3.1.22
   Hydroxypyruvate <=> 2-Hydroxy-3-oxopropanoate  (cytosol)
   Genes: WP_034877527.1

79. Tartronate semialdehyde reductase, EC 1.1.1.60
   2-Hydroxy-3-oxopropanoate + H+ + NADH <=> (R)-Glycerate + NAD+  (cytosol)
   Genes: WP_034876785.1

80. Hydroxypyruvate reductase (NADH), EC 1.1.1.81
   H+ + Hydroxypyruvate + NADH => (R)-Glycerate + NAD+  (cytosol)
   Genes: WP_034877681.1 or WP_034879327.1

81. Hydroxypyruvate reductase (NADPH), EC 1.1.1.81
   H+ + Hydroxypyruvate + NADPH => (R)-Glycerate + NADP+  (cytosol)
   Genes: WP_034877681.1

82. B-galactosidase, EC 3.2.1.23
   H2O + Lactose => D-Galactose + D-Glucose  (cytosol)
   Genes: WP_034877859.1 or WP_034879837.1

83. B-galactosidase, EC 3.2.1.23
   H2O + Lactose => D-Galactose + D-Glucose  (periplasm)
   Genes: WP_034875758.1 or WP_034879837.1

84. Methylmalonyl-CoA decarboxylase, EC 4.1.1.9
   H+ + (S)-Methylmalonyl-CoA => CO2 + Propanoyl-CoA  (cytosol)

85. 2-Oxobutanoate formate lyase, EC 2.3.1.54
   2-Oxobutanoate + CoA => Formate + Propanoyl-CoA  (cytosol)
   Genes: WP_034874618.1 or WP_061509586.1 or (WP_034877087.1 and WP_061509586.1) or (WP_034874618.1 and WP_034877087.1 and WP_061509586.1)

86. Phosphoglycolate phosphatase, EC 3.1.3.18
   2-Phosphoglycolate + H2O => Glycolate + Phosphate  (cytosol)
   Genes: WP_034872510.1 or WP_034876357.1 or WP_082211812.1

87. Phosphomannomutase, EC 5.4.2.8
   D-Mannose 1-phosphate <=> D-Mannose 6-phosphate  (cytosol)
   Genes: WP_034872763.1

88. Mannose 6-phosphate phosphatase
   H2O + D-Mannose 6-phosphate => D-Mannose + Phosphate  (cytosol)
   Genes: WP_082211678.1

89. Hexokinase (D-mannose:ATP), EC 2.7.1.7
   ATP + D-Mannose => ADP + H+ + D-Mannose 6-phosphate  (cytosol)

90. Phosphopentomutase, EC 5.4.2, 5.4.2.2, 5.4.2.7
   Alpha-D-Ribose 1-phosphate <=> Alpha-D-Ribose 5-phosphate  (cytosol)
   Genes: WP_034879316.1

91. Ribose 5-phosphate phosphatase
   H2O + Alpha-D-Ribose 5-phosphate => Phosphate + D-Ribose  (cytosol)
   Genes: WP_082211678.1

92. Ribokinase, EC 2.7.1.15
   ATP + D-Ribose => ADP + H+ + Alpha-D-Ribose 5-phosphate  (cytosol)

93. Phosphopentomutase 2 (deoxyribose), EC 5.4.2.7
   2-Deoxy-D-ribose 1-phosphate <=> 2-Deoxy-D-ribose 5-phosphate  (cytosol)
   Genes: WP_034879316.1

94. Deoxyribose-phosphate aldolase, EC 4.1.2.4
   2-Deoxy-D-ribose 5-phosphate => Acetaldehyde + Glyceraldehyde 3-phosphate  (cytosol)
   Genes: WP_034879160.1

95. Sucrose hydrolyzing enzyme, EC 3.2.1.48
   H2O + Sucrose => D-Fructose + D-Glucose  (cytosol)

96. Trehalose-6-phosphate hydrolase, EC 3.2.1.93
   H2O + Alpha,alpha'-Trehalose 6-phosphate => D-Glucose 6-phosphate + D-Glucose  (cytosol)
   Genes: WP_034879110.1

97. UDP-N-acetyl-D-galactosamine pyrophosphohydrolase (periplasm), EC 3.6.1.45
   H2O + UDP-N-acetyl-D-galactosamine => N-Acetyl-D-galactosamine 1-phosphate + 2 H+ + UMP  (periplasm)
   Genes: WP_034879315.1

98. UDP-N-acetyl-D-glucosamine pyrophosphohydrolase (periplasm), EC 3.6.1.45
   H2O + UDP-N-acetyl-D-glucosamine => N-Acetyl-D-glucosamine 1-phosphate + 2 H+ + UMP  (periplasm)
   Genes: WP_034879315.1

99. UDPgalactose pyrophosphohydrolase, EC 3.6.1.45
   H2O + UDPgalactose => Alpha-D-Galactose 1-phosphate + 2 H+ + UMP  (periplasm)
   Genes: WP_034879315.1

100. UDPglucose pyrophosphohydrolase, EC 3.6.1.9
   H2O + UDPglucose => D-Glucose 1-phosphate + 2 H+ + UMP  (periplasm)
   Genes: WP_034879315.1

101. UDP-D-glucuronate pyrophosphohydrolase (periplasm)
   H2O + UDP-D-glucuronate => D-Glucuronate 1-phosphate + 2 H+ + UMP  (periplasm)
   Genes: WP_034879315.1

102. Gamma-glutamyl-gamma aminobutyric acid dehydrogenase, EC 1.2.1.-
   Gamma-glutamyl-gamma-butyraldehyde + H2O + NADP+ <=> Gamma-glutamyl-gamma aminobutyric acid + 2 H+ + NADPH  (cytosol)

103. Gamma-glutamyl-gamma-aminobutyric acid hydrolase, EC 3.5.1.94
   Gamma-glutamyl-gamma aminobutyric acid + H2O => 4-Aminobutanoate + L-Glutamate  (cytosol)

104. Gamma glutamyl putrescine synthase, EC 6.3.1.11
   ATP + L-Glutamate + Putrescine => ADP + Gamma-glutamyl-putrescine + H+ + Phosphate  (cytosol)
   Genes: WP_034876658.1

105. Gamma glutamyl putrescine oxidase
   Gamma-glutamyl-putrescine + H2O + O2 => Gamma-glutamyl-gamma-butyraldehyde + Hydrogen peroxide + Ammonium  (cytosol)
   Genes: WP_034876674.1

Genes: WP_034878564.1, WP_034879387.1, WP_051790453.1, WP_082212263.1, WP_034879110.1, WP_034876462.1, WP_034873052.1, WP_034877822.1, WP_034879228.1, WP_034875066.1, WP_034875552.1, WP_034879218.1, WP_034879439.1, WP_034877459.1, WP_034873360.1, WP_034872917.1, WP_034876310.1, WP_034874851.1, WP_086936478.1, WP_086936368.1, WP_034875106.1, WP_034877733.1, WP_051789943.1, WP_082212251.1, WP_082212309.1, WP_034876279.1, WP_034879386.1, WP_034879160.1, WP_082211678.1, WP_034879772.1, WP_034879770.1, WP_034874867.1, WP_034873025.1, WP_034872871.1, WP_034879304.1, WP_034877854.1, WP_034874831.1, WP_034877861.1, WP_034876674.1, WP_034876658.1, WP_061509771.1, WP_034874556.1, WP_034874549.1, WP_034877527.1, WP_034877681.1, WP_034879327.1, WP_034877859.1, WP_034879837.1, WP_034875758.1, WP_034873460.1, WP_034873864.1, WP_034873866.1, WP_034872788.1, WP_051789878.1, WP_034872296.1, WP_034874815.1, WP_034879188.1, WP_034874618.1, WP_061509586.1, WP_034877087.1, WP_034874554.1, WP_034875132.1, WP_034876451.1, WP_034872510.1, WP_034876357.1, WP_082211812.1, WP_034874811.1, WP_034872763.1, WP_034874931.1, WP_034879316.1, WP_034874933.1, WP_082212329.1, WP_034876785.1, WP_034879315.1, WP_034872769.1, WP_034873330.1, WP_034875021.1, WP_034876467.1, WP_034877856.1, WP_051789557.1, WP_034877855.1